One subsystem of EMBL GEMs Clostridium tepidum IEH 97212, a genome-scale metabolic model of Clostridium tepidum IEH 97212: 3 reactions and 1 gene.
The model file names no subsystems; reactions are grouped by the subsystem or pathway that their identifiers have in BiGG, VMH, KEGG or MetaCyc, so a group may be only a fragment of its pathway.

1. Fatty acid  CoA ligase  hexadecanoate, EC 6.2.1.3
   ATP + CoA + Hexadecanoate (n-C16:0) => AMP + Palmitoyl-CoA (n-C16:0CoA) + Diphosphate  (cytosol)
   Genes: WP_078024087.1

2. Fatty acid  CoA ligase  hexadecenoate
   ATP + CoA + Hexadecenoate (n-C16:1) => AMP + Hexadecenoyl-CoA (n-C16:1CoA) + Diphosphate  (cytosol)
   Genes: WP_078024087.1

3. Fatty acid  CoA ligase  octadecenoate
   ATP + CoA + Octadecenoate (n-C18:1) => AMP + Octadecenoyl-CoA (n-C18:1CoA) + Diphosphate  (cytosol)
   Genes: WP_078024087.1

Subsystem: Fatty acid activation